Pantothenate and CoA biosynthesis in Klebsiella quasipneumoniae
Subsystem of 1463165.411 (emmamglass/ProbioticsAndWomensHealth), a genome-scale metabolic model of Klebsiella quasipneumoniae. It holds 16 reactions and 27 genes.
The model file names no subsystems; reactions are grouped by the subsystem or pathway that their identifiers have in BiGG, VMH, KEGG or MetaCyc, so a group may be only a fragment of its pathway.
Gene identifiers with a prefix, such as kpu:KP1_0899, appear to be sequence matches in KEGG and can belong to other species.

- 2 Pyruvate + H+ => ALCTT + CO2 in the cytosol. Acetolactate Synthase (EC 2.2.1.6), encoded by kpu:KP1_0899 or ebu:CUC76_19490 or rub:GBA63_11955 or msa:Mycsm_04004 or ebu:CUC76_15745 or ebu:CUC76_15750 or kpo:KPN2242_24355 or kqu:AVR78_19410 or kqu:AVR78_05185 or ebu:CUC76_11230.
- NADPH + H+ + ALCTT <=> NADP + 2,3-Dihydroxy-isovalerate in the cytosol. 2,3-Dihydroxy-3-Methylbutanoate:Nadp+ Oxidoreductase (Isomerizing) (EC 1.1.1.86), encoded by kpn:KPN_04273.
- 2,3-Dihydroxy-isovalerate => H2O + 3-Methyl-2-oxobutanoate in the cytosol. 2,3-Dihydroxy-3-methylbutanoate hydro-lyase (EC 4.2.1.9), encoded by kpn:KPN_04270.
- H2O + 3-Methyl-2-oxobutanoate + 5-10-Methylenetetrahydrofolate <=> Tetrahydrofolate + 2-Dehydropantoate in the cytosol. 3-CH3-2-OXOBUTANOATE-OH-CH3-XFER-RXN (EC 2.1.2.11), encoded by kqu:AVR78_08940.
- Pantoate + NADP <=> 2-Dehydropantoate + NADPH + H+ in the cytosol. (R)-Pantoate:NADP+ 2-oxidoreductase (EC 1.1.1.169), encoded by ebu:CUC76_03785 or sdz:Asd1617_00381 or ebu:CUC76_09700.
- Pantetheine + ATP <=> Phosphopantetheine + ADP + H+ in the cytosol. ATP:pantothenate 4'-phosphotransferase (EC 2.7.1.33, 2.7.1.34), encoded by kva:Kvar_4885.
- H2O + ACP <=> apo-ACP + 2 H+ + Phosphopantetheine in the cytosol. [Acyl-carrier-protein] 4'-pantetheine-phosphohydrolase (EC 3.1.4.14), encoded by kqu:AVR78_10140.
- H2O + Dephospho-CoA <=> AMP + 2 H+ + Phosphopantetheine in the cytosol. Dephospho-CoA nucleotidohydrolase (EC 3.6.1.9), encoded by kqu:AVR78_25425.
- ATP + Phosphopantetheine => PPi + Dephospho-CoA in the cytosol. Pantetheine-Phosphate Adenylyltransferase (EC 2.7.7.3), encoded by kqu:AVR78_03790.
- ATP + Dephospho-CoA => ADP + CoA + H+ in the cytosol. Dephospho-Coa Kinase (EC 2.7.1.24), encoded by asu:Asuc_0609 or ebu:CUC76_11105.
- apo-ACP + CoA <=> Adenosine 3-5-bisphosphate + ACP in the cytosol. CoA:apo-[acyl-carrier-protein] pantetheinephosphotransferase (EC 2.7.8.-, 2.7.8.7), encoded by ahg:AHOG_18560 or kqu:AVR78_24015 or fpp:FPB0191_00020 or ahm:TL08_17625.
- ATP + PAN <=> ADP + H+ + 4-phosphopantothenate in the cytosol. ATP:pantothenate 4'-phosphotransferase (EC 2.7.1.33), encoded by kva:Kvar_4885.
- 4-phosphopantothenate + CTP + L-Cysteine => PPi + CMP + 2 H+ + (R)-4'-Phosphopantothenoyl-L-cysteine in the cytosol. (R)-4'-Phosphopantothenate:L-Cysteine Ligase (EC 6.3.2.5), encoded by kqu:AVR78_03815.
- (R)-4'-Phosphopantothenoyl-L-cysteine + H+ => Phosphopantetheine + CO2 in the cytosol. N-[(R)-4'-Phosphopantothenoyl]-L-cysteine carboxy-lyase (EC 4.1.1.36), encoded by kqu:AVR78_03815.
- N-Pantothenoylcysteine + ATP <=> ADP + H+ + (R)-4'-Phosphopantothenoyl-L-cysteine in the cytosol. ATP:pantothenate 4'-phosphotransferase (EC 2.7.1.33), encoded by kva:Kvar_4885.
- H2O + PAN <=> beta-Alanine + Pantoate in the cytosol. Pantothenate amidohydrolase (EC 3.5.1.22), no gene assigned.

Genes: kpu:KP1_0899, ebu:CUC76_19490, rub:GBA63_11955, msa:Mycsm_04004, ebu:CUC76_15745, ebu:CUC76_15750, kpo:KPN2242_24355, kqu:AVR78_19410, kqu:AVR78_05185, ebu:CUC76_11230, ebu:CUC76_03785, sdz:Asd1617_00381, ebu:CUC76_09700, kqu:AVR78_08940, kqu:AVR78_03815, asu:Asuc_0609, ebu:CUC76_11105, kpn:KPN_04270, ahg:AHOG_18560, kqu:AVR78_24015, fpp:FPB0191_00020, ahm:TL08_17625, kqu:AVR78_10140, kva:Kvar_4885, kqu:AVR78_25425, kqu:AVR78_03790, kpn:KPN_04273